Cysteine and methionine metabolism - Actinomadura welshii
KEGG pathway aws00270
Organism: Actinomadura welshii (Prokaryotes > Bacteria > Actinomycetota > Actinomadura)
Projected from a reference pathway through KEGG orthologs, so not all of it need apply to this organism.
Class: Metabolism > Amino acid metabolism

[Methionine biosynthesis, aspartate => homoserine => methionine (module M00017, complete in this genome)]
1) L-Aspartate => 4-Phospho-L-aspartate. ATP + L-Aspartate <=> ADP + 4-Phospho-L-aspartate (R00480, EC 2.7.2.4). Catalysed by aspartate kinase: ACN3XK_63025, ACN3XK_63345.
2) 4-Phospho-L-aspartate => L-Aspartate 4-semialdehyde. L-Aspartate 4-semialdehyde + Orthophosphate + NADP+ <=> 4-Phospho-L-aspartate + NADPH + H+ (R02291, EC 1.2.1.11). Catalysed by aspartate-semialdehyde dehydrogenase: ACN3XK_05445, ACN3XK_05695, ACN3XK_63340.
3) L-Aspartate 4-semialdehyde <=> L-Homoserine. L-Homoserine + NAD+ <=> L-Aspartate 4-semialdehyde + NADH + H+ (R01773, EC 1.1.1.3). Catalysed by homoserine dehydrogenase: ACN3XK_51585, ACN3XK_52475. Alternatively: L-Homoserine + NADP+ <=> L-Aspartate 4-semialdehyde + NADPH + H+ (R01775, EC 1.1.1.3). Catalysed by homoserine dehydrogenase: ACN3XK_51585, ACN3XK_52475.
4) L-Homoserine <=> O-Succinyl-L-homoserine. Succinyl-CoA + L-Homoserine <=> CoA + O-Succinyl-L-homoserine (R01777, EC 2.3.1.46). Catalysed by homoserine O-acetyltransferase/O-succinyltransferase: metX (ACN3XK_19935), metX (ACN3XK_22210).
5) O-Succinyl-L-homoserine => L-Cystathionine. O-Succinyl-L-homoserine + L-Cysteine <=> L-Cystathionine + Succinate (R03260, EC 2.5.1.48). Catalysed by cystathionine gamma-synthase: ACN3XK_11785, ACN3XK_12840.
6) From the product of step 3: L-Homoserine => O-Phospho-L-homoserine. ATP + L-Homoserine <=> ADP + O-Phospho-L-homoserine (R01771, EC 2.7.1.39). Catalysed by homoserine kinase: thrB (ACN3XK_51575), thrB (ACN3XK_52465).
7) O-Phospho-L-homoserine => L-Cystathionine. Reaction R13363. No gene is listed for this step.
8) L-Cystathionine => L-Homocysteine. L-Cystathionine + H2O <=> L-Homocysteine + Ammonia + Pyruvate (R01286, EC 4.4.1.13). Catalysed by cysteine-S-conjugate beta-lyase: ACN3XK_26510, ACN3XK_26515.
9) L-Homocysteine => L-Methionine. 5-Methyltetrahydrofolate + L-Homocysteine <=> Tetrahydrofolate + L-Methionine (R00946, EC 2.1.1.13). Catalysed by 5-methyltetrahydrofolate--homocysteine methyltransferase: metH (ACN3XK_14535), metH (ACN3XK_14745). Alternatively: 5-Methyltetrahydropteroyltri-L-glutamate + L-Homocysteine <=> Tetrahydropteroyltri-L-glutamate + L-Methionine (R04405, EC 2.1.1.14). Catalysed by 5-methyltetrahydropteroyltriglutamate--homocysteine methyltransferase: metE (ACN3XK_02955), metE (ACN3XK_03165), ACN3XK_49220, ACN3XK_49395.

[Methionine degradation (module M00035, complete in this genome)]
1) L-Methionine => S-Adenosyl-L-methionine. Orthophosphate + Diphosphate + S-Adenosyl-L-methionine <=> ATP + L-Methionine + H2O (R00177, EC 2.5.1.6). Catalysed by S-adenosylmethionine synthetase: metK (ACN3XK_38965), metK (ACN3XK_40735).
2) S-Adenosyl-L-methionine => S-Adenosyl-L-homocysteine. S-Adenosyl-L-methionine + DNA cytosine <=> S-Adenosyl-L-homocysteine + 5-Methylcytosine in DNA (R04858, EC 2.1.1.37). Catalysed by DNA (cytosine-5)-methyltransferase 1: ACN3XK_04980.
3) S-Adenosyl-L-homocysteine => L-Homocysteine. S-Adenosyl-L-homocysteine + H2O <=> Adenosine + L-Homocysteine (R00192, EC 3.13.2.1). Catalysed by adenosylhomocysteinase: ahcY (ACN3XK_53960), ahcY (ACN3XK_53965), ahcY (ACN3XK_55350), ahcY (ACN3XK_55355).
4) L-Serine + L-Homocysteine => L-Cystathionine. L-Serine + L-Homocysteine <=> L-Cystathionine + H2O (R01290, EC 4.2.1.22). Catalysed by cystathionine beta-synthase: ACN3XK_11775, ACN3XK_12830.

[Further reactions]
S-Adenosyl-L-methionine => S-Adenosylmethioninamine. S-Adenosyl-L-methionine + H+ <=> S-Adenosylmethioninamine + CO2 (R00178, EC 4.1.1.50). Catalysed by S-adenosylmethionine decarboxylase: speD (ACN3XK_60900).
S-Adenosylmethioninamine => 5'-Methylthioadenosine. S-Adenosylmethioninamine + Putrescine <=> 5'-Methylthioadenosine + Spermidine (R01920, EC 2.5.1.16). Catalysed by spermidine synthase: ACN3XK_12535, ACN3XK_13625.
5'-Methylthioadenosine => S-Methyl-5-thio-D-ribose 1-phosphate. 5'-Methylthioadenosine + Orthophosphate <=> Adenine + S-Methyl-5-thio-D-ribose 1-phosphate (R01402, EC 2.4.2.28). Catalysed by 5'-methylthioadenosine phosphorylase: ACN3XK_53405, ACN3XK_54645; purine-nucleoside/S-methyl-5'-thioadenosine phosphorylase / adenosine deaminase: pgeF (ACN3XK_38520), pgeF (ACN3XK_40270).
S-Methyl-5-thio-D-ribose 1-phosphate <=> S-Methyl-5-thio-D-ribulose 1-phosphate (R04420, EC 5.3.1.23). Catalysed by methylthioribose-1-phosphate isomerase: mtnA (ACN3XK_24720), mtnA (ACN3XK_25145).
L-Cystathionine <=> L-Cysteine. L-Cystathionine + H2O <=> L-Cysteine + Ammonia + 2-Oxobutanoate (R01001, EC 4.4.1.1). Catalysed by cystathionine gamma-lyase: ACN3XK_50825.
O-Acetyl-L-serine + Hydrogen sulfide => L-Cysteine. O-Acetyl-L-serine + Hydrogen sulfide <=> L-Cysteine + Acetate (R00897, EC 2.5.1.47). Catalysed by cysteine synthase: ACN3XK_51000.
L-Methionine => Methanethiol. L-Methionine + H2O <=> Methanethiol + Ammonia + 2-Oxobutanoate (R00654, EC 4.4.1.11). Catalysed by methionine-gamma-lyase: ACN3XK_50130.
Methanethiol => L-Methionine. O-Acetyl-L-homoserine + Methanethiol <=> L-Methionine + Acetate (R00651, EC 2.5.1.49). Catalysed by O-acetylhomoserine (thiol)-lyase: ACN3XK_19940, ACN3XK_22215.
L-Homoserine => O-Acetyl-L-homoserine. Acetyl-CoA + L-Homoserine <=> CoA + O-Acetyl-L-homoserine (R01776, EC 2.3.1.31). Catalysed by homoserine O-acetyltransferase/O-succinyltransferase: metX.
O-Acetyl-L-homoserine => L-Homocysteine. O-Acetyl-L-homoserine + Hydrogen sulfide <=> L-Homocysteine + Acetate (R01287, EC 2.5.1.49). Catalysed by O-acetylhomoserine (thiol)-lyase: ACN3XK_19940, ACN3XK_22215.
O-Acetyl-L-homoserine => L-Homocysteine. O-Acetyl-L-homoserine + Thiosulfate + Thioredoxin + H+ <=> L-Homocysteine + Sulfite + Thioredoxin disulfide + Acetate (R02026). Catalysed by cystathionine gamma-synthase: ACN3XK_11785, ACN3XK_12840; O-acetylhomoserine (thiol)-lyase: ACN3XK_19940, ACN3XK_22215.
O-Acetyl-L-homoserine => L-Cystathionine. O-Acetyl-L-homoserine + L-Cysteine <=> L-Cystathionine + Acetate (R03217, EC 2.5.1.48). Catalysed by cystathionine gamma-synthase: ACN3XK_11785, ACN3XK_12840.
O-Succinyl-L-homoserine => 2-Oxobutanoate. O-Succinyl-L-homoserine + H2O <=> 2-Oxobutanoate + Succinate + Ammonia (R00999, EC 2.5.1.48). Catalysed by cystathionine gamma-synthase: ACN3XK_11785, ACN3XK_12840.
2-Oxobutanoate <=> (S)-2-Aminobutanoate. (S)-2-Aminobutanoate + 2-Oxoglutarate <=> 2-Oxobutanoate + L-Glutamate (R10991, EC 2.6.1.42). Catalysed by branched-chain amino acid aminotransferase: ACN3XK_26040, ACN3XK_26100, ACN3XK_45055, ACN3XK_46020.
(S)-2-Aminobutanoate => gamma-L-Glutamyl-L-2-aminobutyrate. ATP + L-Glutamate + (S)-2-Aminobutanoate <=> ADP + Orthophosphate + gamma-L-Glutamyl-L-2-aminobutyrate (R10993, EC 6.3.2.2). Catalysed by glutamate---cysteine ligase: egtA (ACN3XK_46475), egtA (ACN3XK_47235).
O-Succinyl-L-homoserine => L-Homocysteine. O-Succinyl-L-homoserine + Hydrogen sulfide <=> L-Homocysteine + Succinate (R01288, EC 2.5.1.48). Catalysed by cystathionine gamma-synthase: ACN3XK_11785, ACN3XK_12840.
L-Cysteine <=> Pyruvate. L-Cysteine + H2O <=> Hydrogen sulfide + Pyruvate + Ammonia (R00782, EC 4.4.1.1, 4.4.1.13, 4.4.1.28). Catalysed by cystathionine gamma-lyase: ACN3XK_50825; cysteine-S-conjugate beta-lyase: ACN3XK_26510, ACN3XK_26515; L-cysteine desulfidase: ACN3XK_51935.
3-Sulfino-L-alanine => 3-Sulfinylpyruvate. 3-Sulfino-L-alanine + 2-Oxoglutarate <=> 3-Sulfinylpyruvate + L-Glutamate (R02619, EC 2.6.1.1). Catalysed by aspartate aminotransferase: ACN3XK_27570, ACN3XK_27975, ACN3XK_57725, ACN3XK_58345.
Mercaptopyruvate => Pyruvate. Mercaptopyruvate + Thioredoxin <=> Hydrogen sulfide + Pyruvate + Thioredoxin disulfide (R03105, EC 2.8.1.2). Catalysed by thiosulfate/3-mercaptopyruvate sulfurtransferase: ACN3XK_07560, ACN3XK_08030, ACN3XK_18925, ACN3XK_21305.
L-Cysteine <=> Mercaptopyruvate. L-Cysteine + 2-Oxoglutarate <=> Mercaptopyruvate + Glutamate (R00896, EC 2.6.1.1). Catalysed by aspartate aminotransferase: ACN3XK_27570, ACN3XK_27975, ACN3XK_57725, ACN3XK_58345.
L-Cysteate <=> 3-Sulfopyruvate. L-Cysteate + 2-Oxoglutarate <=> 3-Sulfopyruvate + L-Glutamate (R02433, EC 2.6.1.1). Catalysed by aspartate aminotransferase: ACN3XK_27570, ACN3XK_27975, ACN3XK_57725, ACN3XK_58345.
L-Cysteine <=> D-Cysteine (R00903, EC 5.1.1.10). Catalysed by amino-acid racemase: ACN3XK_32580, ACN3XK_33765.
L-Cystine => Thiocysteine. L-Cystine + H2O <=> Pyruvate + Ammonia + Thiocysteine (R02408, EC 4.4.1.1, 4.4.1.13). Catalysed by cystathionine gamma-lyase: ACN3XK_50825; cysteine-S-conjugate beta-lyase: ACN3XK_26510, ACN3XK_26515.
L-Serine => Dehydroalanine. L-Serine <=> Dehydroalanine + H2O (R00590, EC 4.3.1.17). Catalysed by L-serine dehydratase: ACN3XK_51025, ACN3XK_51960.
O-Phospho-L-serine <=> 3-Phosphonooxypyruvate. O-Phospho-L-serine + 2-Oxoglutarate <=> 3-Phosphonooxypyruvate + L-Glutamate (R04173, EC 2.6.1.52). Catalysed by phosphoserine aminotransferase: serC (ACN3XK_09535), serC (ACN3XK_10285).
3-Phosphonooxypyruvate <=> 3-Phospho-D-glycerate. 3-Phospho-D-glycerate + NAD+ <=> 3-Phosphonooxypyruvate + NADH + H+ (R01513, EC 1.1.1.95). Catalysed by D-3-phosphoglycerate dehydrogenase / 2-oxoglutarate reductase: serA (ACN3XK_45070), serA (ACN3XK_46035).
O-Phospho-L-serine => L-Cysteine. O-Phospho-L-serine + Hydrogen sulfide <=> L-Cysteine + Orthophosphate (R07274, EC 2.5.1.47). Catalysed by cysteine synthase: ACN3XK_51000.
(2R)-3-Sulfolactate <=> 3-Sulfopyruvate. (2R)-3-Sulfolactate + NAD+ <=> 3-Sulfopyruvate + NADH + H+ (R07136, EC 1.1.1.37). Catalysed by malate dehydrogenase: ACN3XK_56275, ACN3XK_56840.

[Modules complete in this genome]
Methionine degradation (M00035)
Cysteine biosynthesis, homocysteine + serine => cysteine (M00338)
Methionine biosynthesis, aspartate => homoserine => methionine (M00017)
